Glycine cleavage in Oceanithermus profundus DSM 14977

Genome GCF_000183745.1 (Deinococcota); 5 of 5 orthologous groups present.

- GcvP1, Glycine cleavage system protein P (pyridoxal-binding), N-terminal domain (COG0403; EC 1.4.4.2): OCEPR_RS13030 (WP_013458264.1, 438 aa)
- GcvP2, Glycine cleavage system protein P (pyridoxal-binding), C-terminal domain (COG1003; EC 1.4.4.2): OCEPR_RS08275 (WP_013458263.1, 481 aa)
- GcvT, Glycine cleavage system protein T (aminomethyltransferase) (COG0404; EC 2.1.2.10): OCEPR_RS08290 (WP_041554125.1, 353 aa)
- GcvH, Glycine cleavage system protein H (lipoate-binding) (COG0509): OCEPR_RS08285 (WP_013458265.1, 128 aa)
- Lpd, Dihydrolipoyl dehydrogenase (COG1249; EC 1.8.1.4): OCEPR_RS02365 (WP_013457106.1, 532 aa), OCEPR_RS08845 (WP_013458376.1, 461 aa)
